HIBADH: predicted functional interactions
Reactome functional interaction network. Organism: Homo sapiens.

HIBADH has a predicted functional interaction (classifier score) with ALDH6A1 (0.96).